Nucleotide Salvage Pathway in Labrenzia alba CECT 7551
Subsystem of EMBL GEMs Labrenzia alba CECT 7551, a genome-scale metabolic model of Labrenzia alba CECT 7551. It holds 100 reactions and 73 genes.
The model file names no subsystems; reactions are grouped by the subsystem or pathway that their identifiers have in BiGG, VMH, KEGG or MetaCyc, so a group may be only a fragment of its pathway.

- 2',3'-Cyclic UMP + H2O => 3'-UMP + H+ in the periplasm. 2',3'-cyclic-nucleotide phosphodiesterase (UMP) (periplasm) (EC 3.1.4.16), encoded by WP_055674917.1.
- 3'-UMP + H2O => Phosphate + Uridine in the periplasm. 3'-nucleotidase (UMP) (periplasm) (EC 3.1.3.6), encoded by WP_055674917.1.
- 2',3'-Cyclic CMP + H2O => 3'-cmp + H+ in the periplasm. 2',3'-cyclic-nucleotide phosphodiesterase (CMP) (periplasm) (EC 3.1.4.16), encoded by WP_055674917.1.
- 3'-cmp + H2O => Cytidine + Phosphate in the periplasm. 3'-nucleotidase (CMP) (periplasm) (EC 3.1.3.6), encoded by WP_055674917.1.
- 2',3'-Cyclic AMP + H2O => 3'-AMP + H+ in the periplasm. 2',3'-cyclic-nucleotide phosphodiesterase (AMP) (periplasm) (EC 3.1.4.16), encoded by WP_055674917.1.
- 3'-AMP + H2O => Adenosine + Phosphate in the periplasm. 3'-nucleotidase (AMP) (periplasm) (EC 3.1.3.6), encoded by WP_055674917.1.
- 2',3'-Cyclic GMP + H2O => 3'-GMP + H+ in the periplasm. 2',3'-cyclic-nucleotide phosphodiesterase (GMP) (periplasm) (EC 3.1.4.16), encoded by WP_055674917.1.
- 3'-GMP + H2O => Guanosine + Phosphate in the periplasm. 3'-nucleotidase (GMP) (periplasm) (EC 3.1.3.6), encoded by WP_055674917.1.
- AMP + ATP <=> 2 ADP in the cytosol. Adenylate kinase (EC 2.7.4.3), encoded by WP_055678259.1.
- AMP + GTP <=> ADP + GDP in the cytosol. Adentylate kinase (GTP) (EC 2.7.4.4), encoded by WP_055678259.1.
- ATP => CAMP + Diphosphate in the cytosol. Adenylate cyclase (EC 4.6.1.1), encoded by WP_055675961.1 or WP_055677522.1 or WP_055677531.1 or WP_055679102.1 or WP_055679381.1 or WP_082436852.1 or (WP_055674991.1 and WP_055676498.1).
- CAMP + H2O => AMP + H+ in the cytosol. 3',5'-cyclic-nucleotide phosphodiesterase (EC 3.1.4.53), encoded by WP_055678005.1 or WP_055678343.1 or WP_082436787.1.
- AMP + H2O => Adenine + Alpha-D-Ribose 5-phosphate in the cytosol. AMP nucleosidase (EC 3.2.2.4), encoded by WP_055675277.1.
- Adenine + H+ + H2O => Hypoxanthine + Ammonium in the cytosol. Adenine deaminase (EC 3.5.4.2), encoded by WP_055675369.1 or WP_055676272.1.
- H2O + Hypoxanthine + NAD+ => H+ + NADH + Xanthine in the cytosol. Hypoxanthine dehydrogenase (EC 1.17.1.4), encoded by WP_055677124.1 or WP_055679181.1 or (WP_055678089.1 and WP_055678186.1).
- Phosphate + Xanthosine <=> Alpha-D-Ribose 1-phosphate + Xanthine in the cytosol. Purine-nucleoside phosphorylase (Xanthosine) (EC 2.4.2.1), encoded by WP_055675011.1.
- Adenosine + Phosphate <=> Adenine + Alpha-D-Ribose 1-phosphate in the cytosol. Purine-nucleoside phosphorylase (Adenosine) (EC 2.4.2.1), encoded by WP_055675011.1.
- Adenine + 5-Phospho-alpha-D-ribose 1-diphosphate => AMP + Diphosphate in the cytosol. Adenine phosphoribosyltransferase (EC 2.4.2.8), encoded by WP_055674595.1.
- Deoxyadenosine + Phosphate <=> 2-Deoxy-D-ribose 1-phosphate + Adenine in the cytosol. Purine-nucleoside phosphorylase (Deoxyadenosine) (EC 2.4.2.1), encoded by WP_055675011.1.
- Deoxyuridine + Phosphate <=> 2-Deoxy-D-ribose 1-phosphate + Uracil in the cytosol. Deoxyuridine phosphorylase (EC 2.4.2.4), encoded by WP_055674423.1 or WP_055675011.1 or WP_055675013.1.
- Deoxyguanosine + Phosphate <=> 2-Deoxy-D-ribose 1-phosphate + Guanine in the cytosol. Purine-nucleoside phosphorylase (Deoxyguanosine) (EC 2.4.2.4), encoded by WP_055675011.1.
- Deoxyinosine + Phosphate <=> 2-Deoxy-D-ribose 1-phosphate + Hypoxanthine in the cytosol. Purine-nucleoside phosphorylase (Deoxyinosine) (EC 2.4.2.4), encoded by WP_055675011.1.
- Phosphate + Thymidine <=> 2-Deoxy-D-ribose 1-phosphate + Thymine in the cytosol. Thymidine phosphorylase (EC 2.4.2.4), encoded by WP_055674423.1 or WP_055675013.1.
- Hypoxanthine + 5-Phospho-alpha-D-ribose 1-diphosphate => IMP + Diphosphate in the cytosol. Hypoxanthine phosphoribosyltransferase (Hypoxanthine) (EC 2.4.2.8), encoded by WP_055674344.1 or WP_055679588.1.
- H2O + IMP => Inosine + Phosphate in the cytosol. 5'-nucleotidase (IMP) (EC 3.1.3.5), encoded by WP_055678211.1.
- Inosine + Phosphate <=> Hypoxanthine + Alpha-D-Ribose 1-phosphate in the cytosol. Purine-nucleoside phosphorylase (Inosine) (EC 2.4.2.15), encoded by WP_055675011.1.
- Guanosine + Phosphate <=> Guanine + Alpha-D-Ribose 1-phosphate in the cytosol. Purine-nucleoside phosphorylase (Guanosine) (EC 2.4.2.15), encoded by WP_055675011.1.
- Guanine + H+ + H2O => Ammonium + Xanthine in the cytosol. Guanine deaminase (EC 3.5.4.3), encoded by WP_055676538.1 or WP_055676709.1.
- H2O + NAD+ + Xanthine => H+ + NADH + Urate in the cytosol. Xanthine dehydrogenase (EC 1.17.1.4), encoded by WP_055677124.1 or WP_055679181.1 or WP_082436587.1 or (WP_055678089.1 and WP_055678186.1).
- 5-Phospho-alpha-D-ribose 1-diphosphate + Xanthine => Diphosphate + Xanthosine 5'-phosphate in the cytosol. Xanthine phosphoribosyltransferase (EC 2.4.2.8), encoded by WP_055674344.1.
- H2O + Xanthosine 5'-phosphate => Phosphate + Xanthosine in the cytosol. 5'-nucleotidase (XMP) (EC 3.1.3.5), encoded by WP_055674917.1 or WP_055678211.1.
- Guanine + 5-Phospho-alpha-D-ribose 1-diphosphate => GMP + Diphosphate in the cytosol. Guanine phosphoribosyltransferase (EC 2.4.2.8), encoded by WP_055674344.1 or WP_055679588.1.
- ATP + GMP <=> ADP + GDP in the cytosol. Guanylate kinase (GMP:ATP) (EC 2.7.4.8), encoded by WP_055676698.1.
- GMP + H2O => Guanosine + Phosphate in the cytosol. 5'-nucleotidase (GMP) (EC 3.1.3.5), encoded by WP_055674917.1 or WP_055678211.1.
- Phosphate + Uridine <=> Alpha-D-Ribose 1-phosphate + Uracil in the cytosol. Pyrimidine-nucleoside phosphorylase (uracil) (EC 2.4.2.3), no gene assigned.
- H+ + NADH + O2 + Uracil => NAD+ + Ureidoacrylate peracid in the cytosol. Pyrimidine oxygenase, no gene assigned.
- H2O + Ureidoacrylate peracid => Carbamate + H+ + Peroxyaminoacrylate in the cytosol. Peroxyureidoacrylate hydrolase (EC 3.5.1.110), encoded by WP_055678550.1.
- Carbamate + 2 H+ => CO2 + Ammonium in the cytosol. Carbamate deaminase (EC 4.2.1.104), spontaneous (no gene).
- NADH + Peroxyaminoacrylate => 3-Aminoacrylate + H2O + NAD+ in the cytosol. Peroxyaminoacrylate reductase, encoded by WP_055674735.1.
- 3-Aminoacrylate + H+ + H2O => Malonate semialdehyde + Ammonium in the cytosol. 3-aminoacrylate hydrolase (EC 3.5.1.-), encoded by WP_055675570.1.
- 5-Phospho-alpha-D-ribose 1-diphosphate + Uracil => Diphosphate + UMP in the cytosol. Uracil phosphoribosyltransferase (EC 2.4.2.9), encoded by WP_055675024.1.
- H2O + UMP => Phosphate + Uridine in the cytosol. 5'-nucleotidase (UMP) (EC 3.1.3.5), encoded by WP_055674917.1 or WP_055678211.1 or WP_082436615.1.
- ATP + UMP <=> ADP + UDP in the cytosol. UMP kinase (EC 2.7.4.4), encoded by WP_055677097.1 or WP_055677380.1.
- ATP + H+ + H2O => ITP + Ammonium in the cytosol. ATP amine hydrolysis (spontaneous) (EC 3.5.4.18), spontaneous (no gene).
- AMP + ITP <=> ADP + IDP in the cytosol. Adentylate kinase (ITP), encoded by WP_055678259.1.
- H2O + ITP => H+ + IMP + Diphosphate in the cytosol. Nucleoside triphosphate pyrophosphorylase (itp) (EC 3.6.1.8), encoded by WP_055679444.1.
- Cytosine + H+ + H2O => Ammonium + Uracil in the cytosol. Cytosine deaminase (EC 3.5.4.1), encoded by WP_055675705.1 or WP_055675950.1 or WP_055676709.1 or WP_082436632.1.
- ATP + CMP <=> ADP + CDP in the cytosol. Cytidylate kinase (CMP) (EC 2.7.4.25), encoded by WP_055677097.1.
- ATP + CDP <=> ADP + CTP in the cytosol. Nucleoside-diphosphate kinase (ATP:CDP) (EC 2.7.4.6), encoded by WP_055676684.1 or WP_055678259.1.
- CTP + H2O => CMP + H+ + Diphosphate in the cytosol. Nucleoside triphosphate pyrophosphorylase (ctp) (EC 3.6.1.8), encoded by WP_055676096.1 or WP_055679060.1.
- CDP + Reduced thioredoxin => DCDP + H2O + Oxidized thioredoxin in the cytosol. Ribonucleoside-diphosphate reductase (CDP) (EC 1.17.4.1), encoded by WP_055677109.1 or WP_055677428.1.
- ATP + DCMP <=> ADP + DCDP in the cytosol. Cytidylate kinase (dCMP) (EC 2.7.4.25), encoded by WP_055677097.1.
- ATP + DCDP <=> ADP + DCTP in the cytosol. Nucleoside-diphosphate kinase (ATP:dCDP) (EC 2.7.4.6), encoded by WP_055676684.1 or WP_055678259.1.
- DCTP + H2O => DCMP + H+ + Diphosphate in the cytosol. Nucleoside triphosphate pyrophosphorylase (dctp) (EC 3.6.1.65), encoded by WP_055674435.1 or WP_055676096.1 or WP_055679060.1.
- DCMP + H2O => Deoxycytidine + Phosphate in the cytosol. 5'-nucleotidase (dCMP) (EC 3.1.3.89), encoded by WP_055674917.1 or WP_055676892.1 or WP_055678211.1.
- Deoxycytidine + H+ + H2O => Deoxyuridine + Ammonium in the cytosol. Deoxycytidine deaminase (EC 3.5.4.5), encoded by WP_055675010.1.
- ATP + Deoxyuridine => ADP + DUMP + H+ in the cytosol. Deoxyuridine kinase (ATP:Deoxyuridine) (EC 2.7.1.21), encoded by WP_055674556.1.
- DUMP + H2O => Deoxyuridine + Phosphate in the cytosol. 5'-nucleotidase (dUMP) (EC 3.1.3.89), encoded by WP_055674917.1 or WP_055676892.1 or WP_055678211.1.
- DUMP + 5,10-Methylenetetrahydrofolate => 7,8-Dihydrofolate + DTMP in the cytosol. Thymidylate synthase (EC 2.1.1.45), encoded by WP_055675649.1 or WP_055676595.1.
- ATP + DTMP <=> ADP + DTDP in the cytosol. DTMP kinase (EC 2.7.4.9), encoded by WP_055676079.1.
- ATP + DTDP <=> ADP + DTTP in the cytosol. Nucleoside-diphosphate kinase (ATP:dTDP) (EC 2.7.4.6), encoded by WP_055676684.1 or WP_055678259.1.
- DTTP + H2O => DTMP + H+ + Diphosphate in the cytosol. Nucleoside triphosphate pyrophosphorylase (dttp) (EC 3.6.1.19), encoded by WP_055674435.1 or WP_055676096.1.
- DTMP + H2O => Phosphate + Thymidine in the cytosol. 5'-nucleotidase (dTMP) (EC 3.1.3.89), encoded by WP_055674917.1 or WP_055676892.1 or WP_055678211.1.
- ATP + Thymidine => ADP + DTMP + H+ in the cytosol. Thymidine kinase (ATP:thymidine) (EC 2.7.1.21), encoded by WP_055674556.1.
- ATP + DUMP <=> ADP + DUDP in the cytosol. Uridylate kinase (dUMP) (EC 2.7.4.9), encoded by WP_055677097.1 or WP_055677380.1.
- ATP + DUDP <=> ADP + DUTP in the cytosol. Nucleoside-diphosphate kinase (ATP:dUDP) (EC 2.7.4.6), encoded by WP_055676684.1 or WP_055678259.1.
- DUTP + H2O => DUMP + H+ + Diphosphate in the cytosol. DUTP diphosphatase (EC 3.6.1.23), encoded by WP_055674435.1 or WP_055679417.1.
- 2 GTP => 2 Diphosphate + Cyclic diguanosine monophosphate in the cytosol. Diguanylate cyclase, encoded by WP_055675601.1 or WP_055675622.1 or WP_055675813.1 or WP_055675883.1 or WP_055676101.1 or WP_055676395.1 or WP_055676534.1 or WP_055677182.1 or WP_055677190.1 or WP_055677211.1 or WP_055677316.1 or WP_055677711.1 or WP_082436591.1 or WP_082436807.1.
- GTP + H+ + H2O => Ammonium + XTP in the cytosol. GTP amine hydrolysis (spontaneous), spontaneous (no gene).
- H2O + XTP => H+ + Diphosphate + Xanthosine 5'-phosphate in the cytosol. Nucleoside triphosphate pyrophosphorylase (xtp) (EC 3.6.1.66), encoded by WP_055679444.1.
- GTP => 3',5'-Cyclic GMP + Diphosphate in the cytosol. Guanylate cyclase (EC 4.6.1.2), encoded by WP_055677531.1 or WP_082436852.1.
- 3',5'-Cyclic GMP + H2O => GMP + H+ in the cytosol. 3',5'-cyclic-nucleotide phosphodiesterase (EC 3.1.4.35), encoded by WP_055678343.1 or WP_082436787.1.
- H2O + 5-Phosphoguanylyl(3->5)guanosine => 2 GMP + H+ in the cytosol. Linear diguanylate phosphodiesterase, no gene assigned.
- ATP + GDP <=> ADP + GTP in the cytosol. Nucleoside-diphosphate kinase (ATP:GDP) (EC 2.7.4.6), encoded by WP_055676684.1 or WP_055678259.1.
- ATP + UDP <=> ADP + UTP in the cytosol. Nucleoside-diphosphate kinase (ATP:UDP) (EC 2.7.4.6), encoded by WP_055676684.1 or WP_055678259.1.
- H2O + UTP => H+ + Diphosphate + UMP in the cytosol. Nucleoside triphosphate pyrophosphorylase (utp) (EC 3.6.1.8), encoded by WP_055676096.1.
- ATP + H+ + Nicotinate D-ribonucleotide <=> Deamino-NAD+ + Diphosphate in the cytosol. Nicotinate-nucleotide adenylyltransferase (EC 2.7.7.18), encoded by WP_055677932.1.
- CMP + H2O => Cytidine + Phosphate in the cytosol. 5'-nucleotidase (CMP) (EC 3.1.3.91), encoded by WP_055674917.1 or WP_055678211.1 or WP_082436615.1.
- Cytidine + H+ + H2O => Ammonium + Uridine in the cytosol. Cytidine deaminase (EC 3.5.4.5), encoded by WP_055675010.1.
- AMP + H2O => Adenosine + Phosphate in the cytosol. 5'-nucleotidase (AMP) (EC 3.1.3.5), encoded by WP_055674917.1 or WP_055678211.1.
- Adenosine + H+ + H2O => Inosine + Ammonium in the cytosol. Adenosine deaminase (EC 3.5.4.4), encoded by WP_055675369.1.
- Adenosine + ATP => ADP + AMP + H+ in the cytosol. Adenosine kinase (EC 2.7.1.74), encoded by WP_055677186.1 or WP_055678259.1.
- GTP + H2O => GMP + H+ + Diphosphate in the cytosol. Nucleoside triphosphate pyrophosphorylase (gtp) (EC 3.6.1.8), encoded by WP_055676096.1 or WP_055679060.1.
- ATP + H2O => AMP + H+ + Diphosphate in the cytosol. Nucleoside triphosphate pyrophosphorylase (atp) (EC 3.6.1.8), encoded by WP_055676096.1.
- ADP + Reduced thioredoxin => DADP + H2O + Oxidized thioredoxin in the cytosol. Ribonucleoside-diphosphate reductase (ADP) (EC 1.17.4.1), encoded by WP_055677109.1 or WP_055677428.1.
- ATP + DAMP <=> ADP + DADP in the cytosol. Deoxyadenylate kinase (EC 2.7.4.3), encoded by WP_055674611.1 or WP_055678259.1.
- ATP + DADP <=> ADP + DATP in the cytosol. Nucleoside-diphosphate kinase (ATP:dADP) (EC 2.7.4.6), encoded by WP_055676684.1 or WP_055678259.1.
- DATP + H+ + H2O => DITP + Ammonium in the cytosol. DATP amine hydrolysis (spontaneous), spontaneous (no gene).
- DITP + H2O => DIMP + H+ + Diphosphate in the cytosol. Nucleoside triphosphate pyrophosphorylase (ditp) (EC 3.6.1.66), encoded by WP_055679444.1.
- DIMP + H2O => Deoxyinosine + Phosphate in the cytosol. 5'-nucleotidase (dIMP), encoded by WP_055676892.1 or WP_055678211.1.
- DATP + H2O => DAMP + H+ + Diphosphate in the cytosol. Nucleoside triphosphate pyrophosphorylase (datp) (EC 3.6.1.19), encoded by WP_055676096.1.
- DAMP + H2O => Deoxyadenosine + Phosphate in the cytosol. 5'-nucleotidase (dAMP) (EC 3.1.3.89), encoded by WP_055674917.1 or WP_055676892.1 or WP_055678211.1.
- Deoxyadenosine + H+ + H2O => Deoxyinosine + Ammonium in the cytosol. Deoxyadenosine deaminase (EC 3.5.4.4), encoded by WP_055675369.1.
- GDP + Reduced thioredoxin => DGDP + H2O + Oxidized thioredoxin in the cytosol. Ribonucleoside-diphosphate reductase (GDP) (EC 1.17.4.1), encoded by WP_055677109.1 or WP_055677428.1.
- ATP + DGMP <=> ADP + DGDP in the cytosol. Deoxyguanylate kinase (dGMP:ATP) (EC 2.7.4.8), encoded by WP_055676698.1.
- ATP + DGDP <=> ADP + DGTP in the cytosol. Nucleoside-diphosphate kinase (ATP:dGDP) (EC 2.7.4.6), encoded by WP_055676684.1 or WP_055678259.1.
- DGTP + H2O => DGMP + H+ + Diphosphate in the cytosol. Nucleoside triphosphate pyrophosphorylase (dgtp) (EC 3.6.1.19), encoded by WP_055676096.1 or WP_055679060.1.
- DGMP + H2O => Deoxyguanosine + Phosphate in the cytosol. 5'-nucleotidase (dGMP) (EC 3.1.3.89), encoded by WP_055674917.1 or WP_055676892.1 or WP_055678211.1.
- DGTP + H2O => Deoxyguanosine + Inorganic triphosphate in the cytosol. Nucleoside triphosphate tripolyhydrolase (EC 3.1.5.1), encoded by WP_055678197.1.
- Reduced thioredoxin + UDP => DUDP + H2O + Oxidized thioredoxin in the cytosol. Ribonucleoside-diphosphate reductase (UDP) (EC 1.17.4.1), encoded by WP_055677109.1 or WP_055677428.1.

Genes: WP_055674917.1, WP_055675570.1, WP_055675369.1, WP_055676272.1, WP_055678259.1, WP_055675961.1, WP_055677522.1, WP_055677531.1, WP_055679102.1, WP_055679381.1, WP_082436852.1, WP_055674991.1, WP_055676498.1, WP_055677186.1, WP_055674595.1, WP_055675277.1, WP_055675705.1, WP_055675950.1, WP_055676709.1, WP_082436632.1, WP_055675010.1, WP_055677097.1, WP_055674611.1, WP_055676698.1, WP_055675601.1, WP_055675622.1, WP_055675813.1, WP_055675883.1, WP_055676101.1, WP_055676395.1, WP_055676534.1, WP_055677182.1, WP_055677190.1, WP_055677211.1, WP_055677316.1, WP_055677711.1, WP_082436591.1, WP_082436807.1, WP_055676079.1, WP_055674556.1, WP_055674423.1, WP_055675011.1, WP_055675013.1, WP_055674435.1, WP_055679417.1, WP_055676538.1, WP_055674344.1, WP_055679588.1, WP_055677124.1, WP_055679181.1, WP_055678089.1, WP_055678186.1, WP_055676684.1, WP_055677932.1, WP_055676892.1, WP_055678211.1, WP_082436615.1, WP_055676096.1, WP_055679060.1, WP_055679444.1, WP_055678197.1, WP_055678005.1, WP_055678343.1, WP_082436787.1, WP_055674735.1, WP_055677109.1, WP_055677428.1, WP_055675649.1, WP_055676595.1, WP_055677380.1, WP_055675024.1, WP_055678550.1, WP_082436587.1